Metarhizium_robertsii_ARSEF_23_GCF_000187425.2-O--146.28500620205529 (zoey-rw/soil_microbe_GEMs): Alanine, aspartate and glutamate metabolism
Organism: Metarhizium robertsii ARSEF 23
7 reactions and 5 genes.
The model file names no subsystems; reactions are grouped by the subsystem or pathway that their identifiers have in BiGG, VMH, KEGG or MetaCyc, so a group may be only a fragment of its pathway.

- L-glutamate + oxaloacetate(2-) <-> 2-oxoglutarate + L-aspartate in the mitochondrion. L-Aspartate:2-oxoglutarate aminotransferase (2.6.1.1), encoded by XP_007822656.1 or XP_007818858.2.
- L-glutamate + oxaloacetate(2-) <-> 2-oxoglutarate + L-aspartate in the peroxisome. L-Aspartate:2-oxoglutarate aminotransferase (2.6.1.1), encoded by XP_007822656.1 or XP_007818858.2.
- 2-oxoglutarate + L-glutamine zwitterion + H+ + NADH(2-) -> 2 L-glutamate + NAD(1-) in the cytosol. L-glutamate:NAD+ oxidoreductase (transaminating) (1.4.1.14), encoded by XP_007818008.1.
- L-glutamate + oxaloacetate(2-) <-> 2-oxoglutarate + L-aspartate in the cytosol. L-Aspartate:2-oxoglutarate aminotransferase (2.6.1.1), encoded by XP_007822656.1 or XP_007818858.2.
- L-aspartate + pyruvate -> L-alanine zwitterion + oxaloacetate(2-) in the cytosol. L-alanine:oxaloacetate aminotransferase (2.6.1.12), no gene assigned.
- L-alanine zwitterion + succinicate semialdehyde(1-) <-> 4-aminobutanoate + pyruvate + H+ in the cytosol. 4-aminobutanoate:pyruvate aminotransferase (2.6.1.96), no gene assigned.
- L-glutamate -> 4-aminobutanoate + CO2 in the cytosol. L-glutamate 1-carboxy-lyase (4-aminobutanoate-forming) (4.1.1.15), encoded by XP_007817911.1 or XP_007825877.1.

Genes: XP_007818008.1, XP_007822656.1, XP_007818858.2, XP_007817911.1, XP_007825877.1